MapMan bin: Cell wall organisation > cellulose > cellulose synthase complex (CSC) > microtubule-dependent CSC insertion
Species: Marchantia polymorpha
Database: MapMan bin assignment (MapMan store resource 538)
Identifier: 21.1.1.4
Parent bin: Cell wall organisation > cellulose > cellulose synthase complex (CSC)
Child terms with annotated genes: Cell wall organisation > cellulose > cellulose synthase complex (CSC) > microtubule-dependent CSC insertion > regulatory protein (CSI) (1); Cell wall organisation > cellulose > cellulose synthase complex (CSC) > microtubule-dependent CSC insertion > regulatory protein (CMU) (1)

Cell wall organisation > cellulose > cellulose synthase complex (CSC) > microtubule-dependent CSC insertion > regulatory protein (CSI) (1):
mapoly0058s0070

Cell wall organisation > cellulose > cellulose synthase complex (CSC) > microtubule-dependent CSC insertion > regulatory protein (CMU) (1):
- mapoly0056s0120
